Organism: Aureimonas flava. Proteins placed by automatic annotation (unreviewed entries).

Member: apolipoprotein N-acyltransferase (EC 2.3.1.269). Genes: lnt (D3218_10275, A0A3A1WM30)
  N-terminal S-1,2-diacyl-sn-glyceryl-L-cysteinyl-[lipoprotein] + a glycerophospholipid = N-acyl-S-1,2-diacyl-sn-glyceryl-L-cysteinyl-[lipoprotein] + a 2-acyl-sn-glycero-3-phospholipid + H(+) [RHEA:48228]

Pathway: lipoprotein biosynthesis (N-acyl transfer) (protein modification) in Aureimonas flava.
